# Photobacterium piscicola WVL24019

Carbohydrate-active enzymes of this genome, by CAZy family (locus or protein name [GenBank protein]).
Taxonomy ID: 1378299
Lineage: cellular organisms; Bacteria; Pseudomonadati; Pseudomonadota; Gammaproteobacteria; Vibrionales; Vibrionaceae; Photobacterium
Glycoside Hydrolases (GH) in 33 proteins; GlycosylTransferases (GT) in 35 proteins; Polysaccharide Lyases (PL) in 1 proteins; Carbohydrate Esterases (CE) in 3 proteins; Auxiliary Activitys (AA) in 1 proteins; Carbohydrate-Binding Modules (CBM) in 18 proteins

GH2 (3): ACJZU6_14140 [XLM58064.1]; ACJZU6_16470 [XLM60387.1]; ACJZU6_07950 (EbgA) [XLM56927.1]
GH3 (1): ACJZU6_19355 (NagZ) [XLM59826.1]
GH4 (1): ACJZU6_16675 [XLM60420.1]
GH9 (1): ACJZU6_13985 [XLM58043.1]
GH13 (1): ACJZU6_18460 [XLM59657.1]
GH18 (1): ACJZU6_10085 [XLM57322.1]
GH18+CBM5+CBM5 (1): ACJZU6_14890 [XLM60096.1]
GH18+CBM5+CBM73 (1): ACJZU6_09830 [XLM57280.1]
GH19+CBM5+CBM5 (1): ACJZU6_08555 [XLM57040.1]
GH20 (2): ACJZU6_11695 [XLM57626.1]; ACJZU6_13995 [XLM58045.1]
GH23 (4): ACJZU6_13435 (SltY) [XLM57940.1]; ACJZU6_07580 [XLM56872.1]; ACJZU6_12810 (MltF) [XLM59478.1]; ACJZU6_17135 (MltC) [XLM60509.1]
GH23+CBM50+CBM50+CBM50 (1): ACJZU6_04960 [XLM58939.1]
GH24 (1): ACJZU6_08830 [XLM57093.1]
GH63 (1): ACJZU6_16790 (YgjK) [XLM60440.1]
GH73 (1): ACJZU6_12285 (FlgJ) [XLM57737.1]
GH92 (5): ACJZU6_16270 [XLM60350.1]; ACJZU6_11200 [XLM57532.1]; ACJZU6_16355 [XLM60365.1]; ACJZU6_16265 [XLM60349.1]; ACJZU6_16360 [XLM60366.1]
GH94 (1): ACJZU6_14000 [XLM58046.1]
GH102 (1): ACJZU6_04655 (MltA) [XLM58889.1]
GH103 (1): ACJZU6_11485 [XLM57584.1]
GH105 (1): ACJZU6_16885 [XLM60459.1]
GH154 (1): ACJZU6_15805 [XLM60258.1]
GHnc (1): ACJZU6_04425 [XLM58850.1]
GT2 (9): ACJZU6_02465 [XLM58530.1]; ACJZU6_05905 [XLM59075.1]; ACJZU6_05765 [XLM59049.1]; ACJZU6_16070 [XLM60310.1]; ACJZU6_15140 [XLM60142.1]; ACJZU6_10215 [XLM57346.1]; ACJZU6_05780 [XLM59052.1]; ACJZU6_15545 [XLM60216.1]; ACJZU6_05920 [XLM59078.1]
GT4 (8): ACJZU6_12385 [XLM57755.1]; ACJZU6_02510 [XLM58538.1]; ACJZU6_05770 [XLM59050.1]; ACJZU6_12410 [XLM57760.1]; ACJZU6_15525 (fragment) [XLM60213.1]; ACJZU6_12415 [XLM57761.1]; ACJZU6_05910 [XLM59076.1]; ACJZU6_02525 [XLM58541.1]
GT9 (2): ACJZU6_02485 (WaaF) [XLM58533.1]; ACJZU6_02520 [XLM58540.1]
GT19 (1): ACJZU6_04835 (LpxB) [XLM58922.1]
GT25 (1): ACJZU6_02515 [XLM58539.1]
GT26 (1): ACJZU6_15160 [XLM60146.1]
GT28 (1): ACJZU6_03560 (MurG) [XLM58726.1]
GT30 (1): ACJZU6_02480 (WaaA) [XLM59389.1]
GT51 (4): ACJZU6_03795 (MrcB) [XLM58769.1]; ACJZU6_05180 (MtgA) [XLM58982.1]; ACJZU6_02750 [XLM58583.1]; ACJZU6_15620 (MrcB) [XLM60229.1]
GT119 (3): ACJZU6_20150 (RodA) [XLM59974.1]; ACJZU6_03555 (FtsW) [XLM58725.1]; ACJZU6_05110 (RodA) [XLM58969.1]
GT121 (1): ACJZU6_02530 [XLM58542.1]
GT123 (1): ACJZU6_05755 (fragment) [XLM59047.1]
GT129 (1): ACJZU6_05900 [XLM59074.1]
GTnc (1): ACJZU6_10225 [XLM57348.1]
PL8 (1): ACJZU6_15820 [XLM60261.1]
CE9 (2): ACJZU6_19385 (NagA) [XLM59831.1]; ACJZU6_16870 (NagA) [XLM60456.1]
CE11 (1): ACJZU6_03585 (LpxC) [XLM58731.1]
AA10+CBM5+CBM5 (1): ACJZU6_08640 [XLM57055.1]
CBM5 (2): ACJZU6_17725 [XLM59522.1]; ACJZU6_18960 [XLM59752.1]
CBM5+CBM73 (1): ACJZU6_10340 [XLM57367.1]
CBM5+GH18+CBM5 (1): ACJZU6_07870 [XLM56911.1]
CBM50 (5): ACJZU6_06875 (LysM) [XLM59256.1]; ACJZU6_04275 [XLM59408.1]; ACJZU6_01485 [XLM58352.1]; ACJZU6_16995 [XLM60481.1]; ACJZU6_11580 (MepM) [XLM57603.1]
CBM50+CBM50+CBM50 (1): ACJZU6_00285 [XLM58190.1]
CBMnc (1): ACJZU6_16890 [XLM60460.1]